L-homocysteine biosynthesis in Henriciella algicola

Class: Amino-acid biosynthesis. Proteins placed by automatic annotation (unreviewed entries).

Sub-pathway: L-homocysteine from S-adenosyl-L-homocysteine
Step 1 of 1: adenosylhomocysteinase (EC 3.13.2.1). Genes: ahcY (D1222_01705, A0A399RH92)
  S-adenosyl-L-homocysteine + H2O = L-homocysteine + adenosine [RHEA:21708]
